# Fatty acid biosynthesis - Microbulbifer thermotolerans
KEGG pathway mthd00061
Organism: Microbulbifer thermotolerans (Prokaryotes > Bacteria > other Gammaproteobacteria > Microbulbifer)
Genes are placed on KEGG's reference pathway by orthology. The organism may not use every step.
Class: Metabolism > Lipid metabolism

Fatty acid biosynthesis, elongation (module M00083, complete in this genome):
(1) Acetyl-[acyl-carrier protein] + Malonyl-[acyl-carrier protein] => Acetoacetyl-[acp]. Acetyl-[acyl-carrier protein] + Malonyl-[acyl-carrier protein] <=> Acetoacetyl-[acp] + CO2 + Acyl-carrier protein (R04355, EC 2.3.1.179, 2.3.1.41). Catalysed by 3-oxoacyl-[acyl-carrier-protein] synthase I: A3224_02635; 3-oxoacyl-[acyl-carrier-protein] synthase II: A3224_07780.
(2) Acetoacetyl-[acp] <=> (3R)-3-Hydroxybutanoyl-[acyl-carrier protein]. (3R)-3-Hydroxybutanoyl-[acyl-carrier protein] + NADP+ <=> Acetoacetyl-[acp] + NADPH + H+ (R04533, EC 1.1.1.100). Catalysed by 3-oxoacyl-[acyl-carrier protein] reductase: A3224_00410, A3224_10090, fabG (A3224_07770), fabG (A3224_10975).
(3) (3R)-3-Hydroxybutanoyl-[acyl-carrier protein] <=> But-2-enoyl-[acyl-carrier protein]. (3R)-3-Hydroxybutanoyl-[acyl-carrier protein] <=> But-2-enoyl-[acyl-carrier protein] + H2O (R04428, EC 4.2.1.59). Catalysed by 3-hydroxyacyl-[acyl-carrier protein] dehydratase / trans-2-decenoyl-[acyl-carrier protein] isomerase: A3224_02640; 3-hydroxyacyl-[acyl-carrier-protein] dehydratase: A3224_06185.
(4) But-2-enoyl-[acyl-carrier protein] <=> Butyryl-[acp]. Butyryl-[acp] + NAD+ <=> But-2-enoyl-[acyl-carrier protein] + NADH + H+ (R04429, EC 1.3.1.9). Catalysed by enoyl-[acyl-carrier protein] reductase / trans-2-enoyl-CoA reductase (NAD+): A3224_12250.
(5) Butyryl-[acp] + Malonyl-[acyl-carrier protein] => 3-Oxohexanoyl-[acp]. Butyryl-[acp] + Malonyl-[acyl-carrier protein] <=> 3-Oxohexanoyl-[acp] + CO2 + Acyl-carrier protein (R04952, EC 2.3.1.179, 2.3.1.41). Catalysed by 3-oxoacyl-[acyl-carrier-protein] synthase I: A3224_02635; 3-oxoacyl-[acyl-carrier-protein] synthase II: A3224_07780.
(6) 3-Oxohexanoyl-[acp] <=> (3R)-3-Hydroxyhexanoyl-[acyl-carrier protein]. (3R)-3-Hydroxyhexanoyl-[acyl-carrier protein] + NADP+ <=> 3-Oxohexanoyl-[acp] + NADPH + H+ (R04953, EC 1.1.1.100). Catalysed by 3-oxoacyl-[acyl-carrier protein] reductase: A3224_00410, A3224_10090, fabG.
(7) (3R)-3-Hydroxyhexanoyl-[acyl-carrier protein] <=> trans-Hex-2-enoyl-[acp]. (3R)-3-Hydroxyhexanoyl-[acyl-carrier protein] <=> trans-Hex-2-enoyl-[acp] + H2O (R04954, EC 4.2.1.59). Catalysed by 3-hydroxyacyl-[acyl-carrier protein] dehydratase / trans-2-decenoyl-[acyl-carrier protein] isomerase: A3224_02640; 3-hydroxyacyl-[acyl-carrier-protein] dehydratase: A3224_06185.
(8) trans-Hex-2-enoyl-[acp] <=> Hexanoyl-[acp]. Hexanoyl-[acp] + NAD+ <=> trans-Hex-2-enoyl-[acp] + NADH + H+ (R04955, EC 1.3.1.9). Catalysed by enoyl-[acyl-carrier protein] reductase / trans-2-enoyl-CoA reductase (NAD+): A3224_12250.
(9) Hexanoyl-[acp] + Malonyl-[acyl-carrier protein] => 3-Oxooctanoyl-[acp]. Hexanoyl-[acp] + Malonyl-[acyl-carrier protein] <=> 3-Oxooctanoyl-[acp] + CO2 + Acyl-carrier protein (R04957, EC 2.3.1.179, 2.3.1.41). Catalysed by 3-oxoacyl-[acyl-carrier-protein] synthase I: A3224_02635; 3-oxoacyl-[acyl-carrier-protein] synthase II: A3224_07780.
(10) 3-Oxooctanoyl-[acp] <=> (3R)-3-Hydroxyoctanoyl-[acyl-carrier protein]. (3R)-3-Hydroxyoctanoyl-[acyl-carrier protein] + NADP+ <=> 3-Oxooctanoyl-[acp] + NADPH + H+ (R04536, EC 1.1.1.100). Catalysed by 3-oxoacyl-[acyl-carrier protein] reductase: A3224_00410, A3224_10090, fabG.
(11) (3R)-3-Hydroxyoctanoyl-[acyl-carrier protein] <=> trans-Oct-2-enoyl-[acp]. (3R)-3-Hydroxyoctanoyl-[acyl-carrier protein] <=> trans-Oct-2-enoyl-[acp] + H2O (R04537, EC 4.2.1.59). Catalysed by 3-hydroxyacyl-[acyl-carrier protein] dehydratase / trans-2-decenoyl-[acyl-carrier protein] isomerase: A3224_02640; 3-hydroxyacyl-[acyl-carrier-protein] dehydratase: A3224_06185.
(12) trans-Oct-2-enoyl-[acp] <=> Octanoyl-[acp]. Octanoyl-[acp] + NAD+ <=> trans-Oct-2-enoyl-[acp] + NADH + H+ (R04958, EC 1.3.1.9). Catalysed by enoyl-[acyl-carrier protein] reductase / trans-2-enoyl-CoA reductase (NAD+): A3224_12250.
(13) Octanoyl-[acp] + Malonyl-[acyl-carrier protein] => 3-Oxodecanoyl-[acp]. Octanoyl-[acp] + Malonyl-[acyl-carrier protein] <=> 3-Oxodecanoyl-[acp] + CO2 + Acyl-carrier protein (R04960, EC 2.3.1.179, 2.3.1.41). Catalysed by 3-oxoacyl-[acyl-carrier-protein] synthase I: A3224_02635; 3-oxoacyl-[acyl-carrier-protein] synthase II: A3224_07780.
(14) 3-Oxodecanoyl-[acp] <=> (3R)-3-Hydroxydecanoyl-[acyl-carrier protein]. (3R)-3-Hydroxydecanoyl-[acyl-carrier protein] + NADP+ <=> 3-Oxodecanoyl-[acp] + NADPH (R04534, EC 1.1.1.100). Catalysed by 3-oxoacyl-[acyl-carrier protein] reductase: A3224_00410, A3224_10090, fabG.
(15) (3R)-3-Hydroxydecanoyl-[acyl-carrier protein] <=> trans-Dec-2-enoyl-[acp]. (3R)-3-Hydroxydecanoyl-[acyl-carrier protein] <=> trans-Dec-2-enoyl-[acp] + H2O (R04535, EC 4.2.1.59). Catalysed by 3-hydroxyacyl-[acyl-carrier protein] dehydratase / trans-2-decenoyl-[acyl-carrier protein] isomerase: A3224_02640; 3-hydroxyacyl-[acyl-carrier-protein] dehydratase: A3224_06185.
(16) trans-Dec-2-enoyl-[acp] <=> Decanoyl-[acp]. Decanoyl-[acp] + NAD+ <=> trans-Dec-2-enoyl-[acp] + NADH + H+ (R04961, EC 1.3.1.9). Catalysed by enoyl-[acyl-carrier protein] reductase / trans-2-enoyl-CoA reductase (NAD+): A3224_12250.
(17) Decanoyl-[acp] + Malonyl-[acyl-carrier protein] => 3-Oxododecanoyl-[acp]. Decanoyl-[acp] + Malonyl-[acyl-carrier protein] <=> 3-Oxododecanoyl-[acp] + CO2 + Acyl-carrier protein (R04963, EC 2.3.1.179, 2.3.1.41). Catalysed by 3-oxoacyl-[acyl-carrier-protein] synthase I: A3224_02635; 3-oxoacyl-[acyl-carrier-protein] synthase II: A3224_07780.
(18) 3-Oxododecanoyl-[acp] <=> (3R)-3-Hydroxydodecanoyl-[acyl-carrier protein]. (3R)-3-Hydroxydodecanoyl-[acyl-carrier protein] + NADP+ <=> 3-Oxododecanoyl-[acp] + NADPH + H+ (R04964, EC 1.1.1.100). Catalysed by 3-oxoacyl-[acyl-carrier protein] reductase: A3224_00410, A3224_10090, fabG.
(19) (3R)-3-Hydroxydodecanoyl-[acyl-carrier protein] <=> trans-Dodec-2-enoyl-[acp]. (3R)-3-Hydroxydodecanoyl-[acyl-carrier protein] <=> trans-Dodec-2-enoyl-[acp] + H2O (R04965, EC 4.2.1.59). Catalysed by 3-hydroxyacyl-[acyl-carrier protein] dehydratase / trans-2-decenoyl-[acyl-carrier protein] isomerase: A3224_02640; 3-hydroxyacyl-[acyl-carrier-protein] dehydratase: A3224_06185.
(20) trans-Dodec-2-enoyl-[acp] <=> Dodecanoyl-[acyl-carrier protein]. Dodecanoyl-[acyl-carrier protein] + NAD+ <=> trans-Dodec-2-enoyl-[acp] + NADH + H+ (R04724, EC 1.3.1.9). Catalysed by enoyl-[acyl-carrier protein] reductase / trans-2-enoyl-CoA reductase (NAD+): A3224_12250.
(21) Dodecanoyl-[acyl-carrier protein] + Malonyl-[acyl-carrier protein] => 3-Oxotetradecanoyl-[acp]. Dodecanoyl-[acyl-carrier protein] + Malonyl-[acyl-carrier protein] <=> 3-Oxotetradecanoyl-[acp] + CO2 + Acyl-carrier protein (R04726, EC 2.3.1.179, 2.3.1.41). Catalysed by 3-oxoacyl-[acyl-carrier-protein] synthase I: A3224_02635; 3-oxoacyl-[acyl-carrier-protein] synthase II: A3224_07780.
(22) 3-Oxotetradecanoyl-[acp] <=> (3R)-3-Hydroxytetradecanoyl-[acyl-carrier protein]. (3R)-3-Hydroxytetradecanoyl-[acyl-carrier protein] + NADP+ <=> 3-Oxotetradecanoyl-[acp] + NADPH + H+ (R04566, EC 1.1.1.100). Catalysed by 3-oxoacyl-[acyl-carrier protein] reductase: A3224_00410, A3224_10090, fabG.
(23) (3R)-3-Hydroxytetradecanoyl-[acyl-carrier protein] <=> trans-Tetradec-2-enoyl-[acp]. (3R)-3-Hydroxytetradecanoyl-[acyl-carrier protein] <=> trans-Tetradec-2-enoyl-[acp] + H2O (R04568, EC 4.2.1.59). Catalysed by 3-hydroxyacyl-[acyl-carrier protein] dehydratase / trans-2-decenoyl-[acyl-carrier protein] isomerase: A3224_02640; 3-hydroxyacyl-[acyl-carrier-protein] dehydratase: A3224_06185.
(24) trans-Tetradec-2-enoyl-[acp] <=> Tetradecanoyl-[acp]. Tetradecanoyl-[acp] + NAD+ <=> trans-Tetradec-2-enoyl-[acp] + NADH + H+ (R04966, EC 1.3.1.9). Catalysed by enoyl-[acyl-carrier protein] reductase / trans-2-enoyl-CoA reductase (NAD+): A3224_12250.
(25) Tetradecanoyl-[acp] + Malonyl-[acyl-carrier protein] => 3-Oxohexadecanoyl-[acp]. Tetradecanoyl-[acp] + Malonyl-[acyl-carrier protein] <=> 3-Oxohexadecanoyl-[acp] + CO2 + Acyl-carrier protein (R04968, EC 2.3.1.179, 2.3.1.41). Catalysed by 3-oxoacyl-[acyl-carrier-protein] synthase I: A3224_02635; 3-oxoacyl-[acyl-carrier-protein] synthase II: A3224_07780.
(26) 3-Oxohexadecanoyl-[acp] <=> (3R)-3-Hydroxypalmitoyl-[acyl-carrier protein]. (3R)-3-Hydroxypalmitoyl-[acyl-carrier protein] + NADP+ <=> 3-Oxohexadecanoyl-[acp] + NADPH + H+ (R04543, EC 1.1.1.100). Catalysed by 3-oxoacyl-[acyl-carrier protein] reductase: A3224_00410, A3224_10090, fabG.
(27) (3R)-3-Hydroxypalmitoyl-[acyl-carrier protein] <=> trans-Hexadec-2-enoyl-[acp]. (3R)-3-Hydroxypalmitoyl-[acyl-carrier protein] <=> trans-Hexadec-2-enoyl-[acp] + H2O (R04544, EC 4.2.1.59). Catalysed by 3-hydroxyacyl-[acyl-carrier protein] dehydratase / trans-2-decenoyl-[acyl-carrier protein] isomerase: A3224_02640; 3-hydroxyacyl-[acyl-carrier-protein] dehydratase: A3224_06185.
(28) trans-Hexadec-2-enoyl-[acp] <=> Hexadecanoyl-[acp]. Hexadecanoyl-[acp] + NAD+ <=> trans-Hexadec-2-enoyl-[acp] + NADH + H+ (R04969, EC 1.3.1.9). Catalysed by enoyl-[acyl-carrier protein] reductase / trans-2-enoyl-CoA reductase (NAD+): A3224_12250.

Fatty acid biosynthesis, initiation (module M00082, complete in this genome):
(1) Acetyl-CoA <=> Malonyl-CoA. ATP + Acetyl-CoA + HCO3- <=> ADP + Orthophosphate + Malonyl-CoA (R00742, EC 6.4.1.2). Catalysed by acetyl-CoA carboxylase, biotin carboxylase subunit: A3224_02150; acetyl-CoA carboxylase carboxyl transferase subunit alpha: A3224_10615; acetyl-CoA carboxylase carboxyl transferase subunit beta: A3224_05710; acetyl-CoA carboxylase biotin carboxyl carrier protein: A3224_02155.
(2) Malonyl-CoA => Malonyl-[acyl-carrier protein]. Malonyl-CoA + Acyl-carrier protein <=> CoA + Malonyl-[acyl-carrier protein] (R01626, EC 2.3.1.39). Catalysed by [acyl-carrier-protein] S-malonyltransferase: A3224_07765.
(3) From the substrate of step 1: Acetyl-CoA => Acetyl-[acyl-carrier protein]. Reaction R01624. No gene is listed for this step.
(4) Acetyl-[acyl-carrier protein] + Malonyl-[acyl-carrier protein] => Acetoacetyl-[acp]. Reaction R04355 (A3224_02635, A3224_07780), as in step 1 of module M00083.
- Alternative to steps 3-4: Acetyl-CoA + Malonyl-[acyl-carrier protein] => Acetoacetyl-[acp]. Acetyl-CoA + Malonyl-[acyl-carrier protein] <=> Acetoacetyl-[acp] + CoA + CO2 (R10707, EC 2.3.1.180). Catalysed by acetoacetyl-[acyl-carrier protein] synthase: A3224_09225.

Further reactions:
- Hexadecanoic acid => Palmitoyl-CoA. ATP + Hexadecanoic acid + CoA <=> AMP + Palmitoyl-CoA + Diphosphate (R01280, EC 6.2.1.3). Catalysed by long-chain-fatty-acid---CoA ligase: A3224_09365.
- Acyl-[acyl-carrier protein] + Malonyl-[acyl-carrier protein] => 3-Oxoacyl-[acyl-carrier protein]. Acyl-[acyl-carrier protein] + Malonyl-[acyl-carrier protein] <=> 3-Oxoacyl-[acyl-carrier protein] + CO2 + Acyl-carrier protein (R02768, EC 2.3.1.179, 2.3.1.41). Catalysed by 3-oxoacyl-[acyl-carrier-protein] synthase I: A3224_02635; 3-oxoacyl-[acyl-carrier-protein] synthase II: A3224_07780.
- 3-Oxoacyl-[acyl-carrier protein] <=> (3R)-3-Hydroxyacyl-[acyl-carrier protein]. (3R)-3-Hydroxyacyl-[acyl-carrier protein] + NADP+ <=> 3-Oxoacyl-[acyl-carrier protein] + NADPH + H+ (R02767, EC 1.1.1.100). Catalysed by 3-oxoacyl-[acyl-carrier protein] reductase: A3224_00410, A3224_10090, fabG.
- (3R)-3-Hydroxyacyl-[acyl-carrier protein] <=> trans-2,3-Dehydroacyl-[acyl-carrier protein]. (3R)-3-Hydroxyacyl-[acyl-carrier protein] <=> trans-2,3-Dehydroacyl-[acyl-carrier protein] + H2O (R10208, EC 4.2.1.59). Catalysed by 3-hydroxyacyl-[acyl-carrier protein] dehydratase / trans-2-decenoyl-[acyl-carrier protein] isomerase: A3224_02640; 3-hydroxyacyl-[acyl-carrier-protein] dehydratase: A3224_06185.
- trans-2,3-Dehydroacyl-[acyl-carrier protein] <=> Acyl-[acyl-carrier protein]. Acyl-[acyl-carrier protein] + NAD+ <=> trans-2,3-Dehydroacyl-[acyl-carrier protein] + NADH + H+ (R01403, EC 1.3.1.9). Catalysed by enoyl-[acyl-carrier protein] reductase / trans-2-enoyl-CoA reductase (NAD+): A3224_12250.
- Hexadecanoyl-[acp] + Malonyl-[acyl-carrier protein] => 3-Oxostearoyl-[acp]. Hexadecanoyl-[acp] + Malonyl-[acyl-carrier protein] <=> 3-Oxostearoyl-[acp] + Acyl-carrier protein + CO2 (R07762, EC 2.3.1.179, 2.3.1.41). Catalysed by 3-oxoacyl-[acyl-carrier-protein] synthase I: A3224_02635; 3-oxoacyl-[acyl-carrier-protein] synthase II: A3224_07780.
- 3-Oxostearoyl-[acp] <=> (3R)-3-Hydroxyoctadecanoyl-[acyl-carrier protein]. 3-Oxostearoyl-[acp] + NADPH + H+ <=> (3R)-3-Hydroxyoctadecanoyl-[acyl-carrier protein] + NADP+ (R07763, EC 1.1.1.100). Catalysed by 3-oxoacyl-[acyl-carrier protein] reductase: A3224_00410, A3224_10090, fabG.
- (3R)-3-Hydroxyoctadecanoyl-[acyl-carrier protein] <=> (2E)-Octadecenoyl-[acp]. (3R)-3-Hydroxyoctadecanoyl-[acyl-carrier protein] <=> (2E)-Octadecenoyl-[acp] + H2O (R07764, EC 2.3.1.-, 4.2.1.-). Catalysed by 3-hydroxyacyl-[acyl-carrier-protein] dehydratase: A3224_06185.
- trans-Dec-2-enoyl-[acp] <=> cis-Dec-3-enoyl-[acp] (R07639, EC 5.3.3.14). Catalysed by 3-hydroxyacyl-[acyl-carrier protein] dehydratase / trans-2-decenoyl-[acyl-carrier protein] isomerase: A3224_02640.
- Long-chain fatty acid => Long-chain acyl-CoA. ATP + Long-chain fatty acid + CoA <=> AMP + Diphosphate + Long-chain acyl-CoA (R00390, EC 6.2.1.3). Catalysed by long-chain-fatty-acid---CoA ligase: A3224_09365.

Other genes on the map:
- A3224_07775: acyl carrier protein [K02078]

Modules complete in this genome:
- beta-Oxidation, acyl-CoA synthesis (M00086)
- Fatty acid biosynthesis, initiation (M00082)
- Fatty acid biosynthesis, elongation (M00083)
